A KEGG organism pathway
Organism: Natronorubrum bangense (Prokaryotes > Archaea > Methanobacteriota > Natronorubrum)
Genes are placed on KEGG's reference pathway by orthology. The organism may not use every step.

[Reactions]
  L-Tyrosine <=> 3-(4-Hydroxyphenyl)pyruvate. L-Tyrosine + 2-Oxoglutarate <=> 3-(4-Hydroxyphenyl)pyruvate + L-Glutamate (R00734, EC 2.6.1.1, 2.6.1.9). Catalysed by aspartate aminotransferase: DV706_02390, DV706_14360, DV706_11175; histidinol-phosphate aminotransferase: DV706_14485.
  L-Tyrosine => Tyramine. L-Tyrosine <=> Tyramine + CO2 (R00736, EC 4.1.1.25). Catalysed by tyrosine decarboxylase / aspartate 1-decarboxylase: mfnA (DV706_03355).
  Tyramine => 4-Hydroxyphenylacetaldehyde. Tyramine + H2O + Oxygen <=> 4-Hydroxyphenylacetaldehyde + Ammonia + Hydrogen peroxide (R02382, EC 1.4.3.21). Catalysed by primary-amine oxidase: tynA (DV706_04400), tynA (DV706_02140).
  Succinate semialdehyde => Succinate. Succinate semialdehyde + NAD+ + H2O <=> Succinate + NADH + H+ (R00713, EC 1.2.1.16). Catalysed by succinate-semialdehyde dehydrogenase / glutarate-semialdehyde dehydrogenase: DV706_05670.
  Succinate semialdehyde => Succinate. Succinate semialdehyde + NADP+ + H2O <=> Succinate + NADPH + H+ (R00714, EC 1.2.1.16, 1.2.1.79). Catalysed by succinate-semialdehyde dehydrogenase / glutarate-semialdehyde dehydrogenase: DV706_05670.
  Dopamine => 3,4-Dihydroxyphenylacetaldehyde. Dopamine + H2O + Oxygen <=> 3,4-Dihydroxyphenylacetaldehyde + Ammonia + Hydrogen peroxide (R04300, EC 1.4.3.21). Catalysed by primary-amine oxidase: tynA.

Name of this pathway: Tyrosine metabolism - Natronorubrum bangense
KEGG pathway nbg00350
Class: Metabolism > Amino acid metabolism
